AGORA2 Paeniclostridium sordellii R31809: Cell wall biosynthesis
Organism: Paeniclostridium sordellii R31809
36 reactions and 21 genes.
Reactions are grouped by the subsystem they have in other AGORA2 strains.

reaction | equation | compartment | EC | gene rule | PMID
CDPGLYCGPT: CDP-glycerol polyglycerophosphate glycerophosphotransferase | N-Acetyl-beta-D-mannosaminyl-1,4-N-acetyl-D- glucosaminyldiphosphoundecaprenol + 45 CDPglycerol <-> 45 CMP + 45 H+ + Prenol-45n teichoic acid | cytoplasm | - | - | -
ALAPGPL: D-alanine-polyphosphoribitol ligase | 45 D-alanine + 45 ATP + Prenol-45n teichoic acid -> 45 AMP + 45 H2O + 45 Diphosphate + Prenol-45n teichoic acid-alanine substituted | cytoplasm | - | Paeniclostridium_sordellii_R31809__.RAST.CDS.375 and Paeniclostridium_sordellii_R31809__.RAST.CDS.373 and Paeniclostridium_sordellii_R31809__.RAST.CDS.372 and Paeniclostridium_sordellii_R31809__.RAST.CDS.374 | -
TECAAE: Teichoic acid D-alanine substituted export | Peptidoglycan polymer (n-1 subunits) + Prenol-45n teichoic acid-alanine substituted <-> glycerol teichoic acid (n=45), linked, D-ala substituted + Undecaprenyl phosphate | cytoplasm | - | - | -
ACGAMT: UDP-N-acetylglucosamine:undecaprenylphosphate N-acetylglucosamine -1-phosphate transferase | UDP-N-acetyl-alpha-D-glucosamine(2-) + Undecaprenyl phosphate -> UMP + Undecaprenyl diphospho N-acetyl-glucosamine | cytoplasm | 2.7.8.33 | - | -
TECA4S: Minor teichoic acid synthesis (n=30) | H2O + 30 UDP-N-acetyl-D-galactosamine(2-) + 30 UDPglucose <-> minor teichoic acid (acetylgalactosamine glucose phosphate, n=30) + 30 UDP + 30 UMP | cytoplasm | - | - | -
PAPPT2: phospho-N-acetylmuramoyl-pentapeptide-transferase (gamma-glutamate) | UDP-N-acetylmuramoyl-L-alanyl-gamma-D-glutamyl-L-lysyl-D-alanyl-D-alanine + Undecaprenyl phosphate -> Undecaprenyl-diphospho-N-acetylmuramoyl-L-alanyl-gamma-D-glutamyl-L-lysyl-D-alanyl-D-alanine + UMP | cytoplasm | 2.7.8.13 | Paeniclostridium_sordellii_R31809__.RAST.CDS.2067 | -
UAGPT2: UDP-N-acetylglucosamine-N-acetylmuramyl-(pentapeptide)pyrophosphoryl-undecaprenol N-acetylglucosamine transferase | Undecaprenyl-diphospho-N-acetylmuramoyl-L-alanyl-gamma-D-glutamyl-L-lysyl-D-alanyl-D-alanine + UDP-N-acetyl-alpha-D-glucosamine(2-) -> H+ + Undecaprenyl-diphospho-N-acetylmuramoyl-(N-acetylglucosamine)-L-alanyl-gamma-D-glutamyl-L-lysyl-D-alanyl-D-alanine + UDP | cytoplasm | 2.4.1.227 | Paeniclostridium_sordellii_R31809__.RAST.CDS.2070 | -
PAPPT3: phospho-N-acetylmuramoyl-pentapeptide-transferase (meso-2,6-diaminopimelate) | Undecaprenyl phosphate + UDP-N-acetylmuramoyl-L-alanyl-D-glutamyl-meso-2,6-diaminopimeloyl-D-alanyl-D-alanine -> Undecaprenyl-diphospho-N-acetylmuramoyl-L-alanyl-D-glutamyl-meso-2,6-diaminopimeloyl-D-alanyl-D-alanine + UMP | cytoplasm | 2.7.8.13 | Paeniclostridium_sordellii_R31809__.RAST.CDS.2067 | -
UAGPT3: UDP-N-acetylglucosamine-N-acetylmuramyl-(pentapeptide)pyrophosphoryl-undecaprenol N-acetylglucosamine transferase | UDP-N-acetyl-alpha-D-glucosamine(2-) + Undecaprenyl-diphospho-N-acetylmuramoyl-L-alanyl-D-glutamyl-meso-2,6-diaminopimeloyl-D-alanyl-D-alanine -> H+ + Undecaprenyl-diphospho-N-acetylmuramoyl-(N-acetylglucosamine)-L-ala-D-glu-meso-2,6-diaminopimeloyl-D-ala-D-ala + UDP | cytoplasm | 2.4.1.227 | Paeniclostridium_sordellii_R31809__.RAST.CDS.2070 | -
PEPGLY: Peptidoglycan subunit synthesis | Peptidoglycan polymer (n-1 subunits) + H+ + Undecaprenyl-diphospho-N-acetylmuramoyl-(N-acetylglucosamine)-L-ala-D-glu-meso-2,6-diaminopimeloyl-D-ala-D-ala -> Peptidoglycan polymer (n subunits) + CO2 + Undecaprenyl diphosphate | cytoplasm | - | Paeniclostridium_sordellii_R31809__.RAST.CDS.1123 or Paeniclostridium_sordellii_R31809__.RAST.CDS.2945 or Paeniclostridium_sordellii_R31809__.RAST.CDS.324 | -
UDCPDP: undecaprenyl-diphosphatase | H2O + Undecaprenyl diphosphate -> H+ + phosphate + Undecaprenyl phosphate | cytoplasm | 3.6.1.27 | Paeniclostridium_sordellii_R31809__.RAST.CDS.429 | -
TECAGE: Teichoic acid glucose substituted export | Peptidoglycan polymer (n-1 subunits) + Prenol-45n teichoic acid-glucose substituted <-> glycerol teichoic acid (n=45), linked, glucose substituted + Undecaprenyl phosphate | cytoplasm | - | - | -
TECAUE: Teichoic acid unsubstituted export | Peptidoglycan polymer (n-1 subunits) + Prenol-45n teichoic acid <-> glycerol teichoic acid (n=45), linked, unsubstituted + Undecaprenyl phosphate | cytoplasm | - | - | -
PGPGT: Polyglycerol-phosphate alpha-glucosyltransferase | Prenol-45n teichoic acid + 45 UDPglucose <-> 45 H+ + Prenol-45n teichoic acid-glucose substituted + 45 UDP | cytoplasm | - | - | -
G1PACT: glucosamine-1-phosphate N-acetyltransferase | Acetyl-CoA + D-Glucosamine 1-phosphate -> N-Acetyl-D-glucosamine 1-phosphate + CoA + H+ | cytoplasm | 2.3.1.157 | Paeniclostridium_sordellii_R31809__.RAST.CDS.3392 and Paeniclostridium_sordellii_R31809__.RAST.CDS.3392 | -
HBCD: 3-hydroxybutyryl-CoA dehydrogenase | 3-hydroxyadipyl-CoA + NAD+ -> 2 H+ + NADH + 3-Oxoadipyl-CoA | cytoplasm | 1.1.1.157 | - | -
HDG3PACT: Hexadecanoyl(palmitoyl)-glycerol-3-phosphate O-acyltransferase | Glycerol 3-phosphate + fa6coa,Iso-C16:0 CoA Isohexadecanoyl-CoA <-> 1-hexadecanoyl-sn-glycerol 3-phosphate + CoA | cytoplasm | - | Paeniclostridium_sordellii_R31809__.RAST.CDS.2144 and Paeniclostridium_sordellii_R31809__.RAST.CDS.2091 | -
PGAMT: phosphoglucosamine mutase | D-Glucosamine 1-phosphate <-> D-Glucosamine 6-phosphate | cytoplasm | 5.4.2.10 | Paeniclostridium_sordellii_R31809__.RAST.CDS.3138 | -
SGAT: Stearoyl-glycerol-3-phosphate O-acyltransferase | Glycerol 3-phosphate + Stearoyl-CoA (n-C18:0CoA) -> 1-octadecanoyl-sn-glycerol 3-phosphate + CoA | cytoplasm | - | Paeniclostridium_sordellii_R31809__.RAST.CDS.2091 and Paeniclostridium_sordellii_R31809__.RAST.CDS.2144 | -
TDG3PACT: Tetradecanoyl-CoA(myristoyl)-glycerol-3-phosphate O-acyltransferase | Glycerol 3-phosphate + Tetradecanoyl-CoA (n-C14:0CoA) <-> 1-tetradecanoyl-sn-glycerol 3-phosphate + CoA | cytoplasm | - | Paeniclostridium_sordellii_R31809__.RAST.CDS.2091 and Paeniclostridium_sordellii_R31809__.RAST.CDS.2144 | -
TECA3S140: Myristoyl-lipoteichoic acid synthesis n=24 unlinked D-alanine substituted | 24 D-alanine + 24 ATP + Myristoyllipoteichoic acid (n=24), linked, unsubstituted -> 24 AMP + 24 H2O + Myristoyllipoteichoic acid (n=24), linked, D-alanine substituted + 24 Diphosphate | cytoplasm | - | Paeniclostridium_sordellii_R31809__.RAST.CDS.372 | -
TECA3S160: Palmitoyl-lipoteichoic acid synthesis n=24 unlinked D-alanine substituted | 24 D-alanine + 24 ATP + Palmitoyllipoteichoic acid (n=24), linked, unsubstituted -> 24 AMP + 24 H2O + Palmitoyllipoteichoic acid (n=24), linked, D-alanine substituted + 24 Diphosphate | cytoplasm | - | Paeniclostridium_sordellii_R31809__.RAST.CDS.372 | -
TECA3S180: Stearoyl-lipoteichoic acid synthesis n=24 unlinked D-alanine substituted | 24 D-alanine + 24 ATP + Stearoyllipoteichoic acid (n=24), linked, unsubstituted -> 24 AMP + 24 H2O + 24 Diphosphate + Stearoyllipoteichoic acid (n=24), linked, D-alanine substituted | cytoplasm | - | Paeniclostridium_sordellii_R31809__.RAST.CDS.372 | -
TECA3SAI15: Anteisopentadecanoyl-lipoteichoic acid synthesis n=24 unlinked D-alanine substituted | Anteisopentadecanoyllipoteichoic acid (n=24), linked, unsubstituted + 24 D-alanine + 24 ATP -> Anteisopentadecanoyllipoteichoic acid (n=24), linked, D-alanine substituted + 24 AMP + 24 H2O + 24 Diphosphate | cytoplasm | - | Paeniclostridium_sordellii_R31809__.RAST.CDS.372 | -
TECA3SAI17: Anteisoheptadecanoyl-lipoteichoic acid synthesis n=24 unlinked D-alanine substituted | Anteisoheptadecanoyllipoteichoic acid (n=24), linked, unsubstituted + 24 D-alanine + 24 ATP -> Anteisoheptadecanoyllipoteichoic acid (n=24), linked, D-alanine substituted + 24 AMP + 24 H2O + 24 Diphosphate | cytoplasm | - | Paeniclostridium_sordellii_R31809__.RAST.CDS.372 | -
TECA3SI14: Isotetradecanoyl-lipoteichoic acid synthesis n=24 unlinked D-alanine substituted | 24 D-alanine + 24 ATP + Isotetradecanoyllipoteichoic acid (n=24), linked, unsubstituted -> 24 AMP + 24 H2O + Isotetradecanoyllipoteichoic acid (n=24), linked, D-alanine substituted + 24 Diphosphate | cytoplasm | - | Paeniclostridium_sordellii_R31809__.RAST.CDS.372 | -
TECA3SI15: Isopentadecanoyl-lipoteichoic acid synthesis n=24 unlinked D-alanine substituted | 24 D-alanine + 24 ATP + Isopentadecanoyllipoteichoic acid (n=24), linked, unsubstituted -> 24 AMP + 24 H2O + Isopentadecanoyllipoteichoic acid (n=24), linked, D-alanine substituted + 24 Diphosphate | cytoplasm | - | Paeniclostridium_sordellii_R31809__.RAST.CDS.372 | -
TECA3SI16: Isohexadecanoyl-lipoteichoic acid synthesis n=24 unlinked D-alanine substituted | 24 D-alanine + 24 ATP + Isohexadecanoyllipoteichoic acid (n=24), linked, unsubstituted -> 24 AMP + 24 H2O + Isohexadecanoyllipoteichoic acid (n=24), linked, D-alanine substituted + 24 Diphosphate | cytoplasm | - | Paeniclostridium_sordellii_R31809__.RAST.CDS.372 | -
TECA3SI17: Isoheptadecanoyl-lipoteichoic acid synthesis n=24 unlinked D-alanine substituted | 24 D-alanine + 24 ATP + Isoheptadecanoyllipoteichoic acid (n=24), linked, unsubstituted -> 24 AMP + 24 H2O + Isoheptadecanoyllipoteichoic acid (n=24), linked, D-alanine substituted + 24 Diphosphate | cytoplasm | - | Paeniclostridium_sordellii_R31809__.RAST.CDS.372 | -
UAPGR: UDP-N-acetylenolpyruvoylglucosamine reductase | H+ + NADPH + UDP-N-acetyl-3-O-(1-carboxyvinyl)-D-glucosamine -> NADP+ + UDP-N-acetylmuramate | cytoplasm | 1.1.1.158 | Paeniclostridium_sordellii_R31809__.RAST.CDS.2655 | -
UAMAS: UDP-N-acetylmuramoyl-L-alanine synthetase | L-alanine + ATP + UDP-N-acetylmuramate -> ADP + H+ + phosphate + UDP-N-acetylmuramoyl-L-alanine | cytoplasm | 6.3.2.8 | Paeniclostridium_sordellii_R31809__.RAST.CDS.3389 | -
UAMAGS: UDP-N-acetylmuramoyl-L-alanyl-D-glutamate synthetase | ATP + D-Glutamate + UDP-N-acetylmuramoyl-L-alanine -> ADP + H+ + phosphate + UDP-N-acetylmuramoyl-L-alanyl-D-glutamate | cytoplasm | 6.3.2.9 | Paeniclostridium_sordellii_R31809__.RAST.CDS.2068 | -
UAAGDS: UDP-N-acetylmuramoyl-L-alanyl-D-glutamyl-meso-2,6-diaminopimelate synthetase | meso-2,6-Diaminoheptanedioate + ATP + UDP-N-acetylmuramoyl-L-alanyl-D-glutamate -> ADP + H+ + phosphate + UDP-N-acetylmuramoyl-L-alanyl-D-gamma-glutamyl-meso-2,6-diaminopimelate | cytoplasm | 6.3.2.13 | Paeniclostridium_sordellii_R31809__.RAST.CDS.2056 | -
UGMDDS: UDP-N-acetylmuramoyl-L-alanyl-D-glutamyl-meso-2,6-diaminopimeloyl-D-alanyl-D-alanine synthetase | D-Alanyl-D-alanine + ATP + UDP-N-acetylmuramoyl-L-alanyl-D-gamma-glutamyl-meso-2,6-diaminopimelate -> ADP + H+ + phosphate + UDP-N-acetylmuramoyl-L-alanyl-D-glutamyl-meso-2,6-diaminopimeloyl-D-alanyl-D-alanine | cytoplasm | 6.3.2.15 | - | -
UDCPDPS: Undecaprenyl diphosphate synthase | Farnesyl diphosphate + 8 Isopentenyl diphosphate -> 8 Diphosphate + Undecaprenyl diphosphate | cytoplasm | 2.5.1.31 | Paeniclostridium_sordellii_R31809__.RAST.CDS.2467 or Paeniclostridium_sordellii_R31809__.RAST.CDS.2023 | -
URFGTT | 2-Octaprenyl-6-methoxy-1,4-benzoquinone + S-Adenosyl-L-methionine -> 2-Octaprenyl-3-methyl-6-methoxy-1,4-benzoquinone + S-Adenosyl-L-homocysteine + H+ | cytoplasm | 2.1.1.- | Paeniclostridium_sordellii_R31809__.RAST.CDS.259 | -

Genes: Paeniclostridium_sordellii_R31809__.RAST.CDS.375, Paeniclostridium_sordellii_R31809__.RAST.CDS.373, Paeniclostridium_sordellii_R31809__.RAST.CDS.372, Paeniclostridium_sordellii_R31809__.RAST.CDS.374, Paeniclostridium_sordellii_R31809__.RAST.CDS.3392, Paeniclostridium_sordellii_R31809__.RAST.CDS.2144, Paeniclostridium_sordellii_R31809__.RAST.CDS.2091, Paeniclostridium_sordellii_R31809__.RAST.CDS.2067, Paeniclostridium_sordellii_R31809__.RAST.CDS.1123, Paeniclostridium_sordellii_R31809__.RAST.CDS.2945, Paeniclostridium_sordellii_R31809__.RAST.CDS.324, Paeniclostridium_sordellii_R31809__.RAST.CDS.3138, Paeniclostridium_sordellii_R31809__.RAST.CDS.2056, Paeniclostridium_sordellii_R31809__.RAST.CDS.2070, Paeniclostridium_sordellii_R31809__.RAST.CDS.2068, Paeniclostridium_sordellii_R31809__.RAST.CDS.3389, Paeniclostridium_sordellii_R31809__.RAST.CDS.2655, Paeniclostridium_sordellii_R31809__.RAST.CDS.429, Paeniclostridium_sordellii_R31809__.RAST.CDS.2467, Paeniclostridium_sordellii_R31809__.RAST.CDS.2023, Paeniclostridium_sordellii_R31809__.RAST.CDS.259